Carbohydrate-active enzymes of one genome, by CAZy family (locus or protein name [GenBank protein]).
Glycoside Hydrolases (GH) in 54 proteins; GlycosylTransferases (GT) in 43 proteins; Carbohydrate Esterases (CE) in 5 proteins; Carbohydrate-Binding Modules (CBM) in 8 proteins

GH1 (4): GFB57_11160 [QFX89107.1]; GFB57_09970 (AscB) [QFX88890.1]; GFB57_08880 [QFX88687.1]; GFB57_04800 [QFX87929.1]
GH2 (2): GFB57_07770 (EbgA) [QFX88483.1]; GFB57_22645 [QFX91241.1]
GH3 (2): GFB57_18520 (NagZ) [QFX90474.1]; GFB57_12790 (BglX) [QFX89409.1]
GH4 (2): GFB57_02435 (MelA) [QFX87501.1]; GFB57_17730 [QFX90330.1]
GH13 (3): GFB57_05520 (MalS) [QFX88062.1]; GFB57_01770 (TreC) [QFX87382.1]; GFB57_13905 (AmyA) [QFX89619.1]
GH18 (1): GFB57_17940 [QFX90368.1]
GH19 (1): GFB57_14140 [QFX89661.1]
GH23 (4): GFB57_01035 (SltY) [QFX87248.1]; GFB57_10820 (MltF) [QFX89041.1]; GFB57_08560 (MltC) [QFX88628.1]; GFB57_14840 (EmtA) [QFX89791.1]
GH23+CBM50+CBM50 (1): GFB57_23170 (MltD) [QFX91342.1]
GH24 (3): GFB57_05780 [QFX88112.1]; GFB57_18025 [QFX90384.1]; GFB57_19725 [QFX90696.1]
GH31 (3): GFB57_05080 (YicI) [QFX87981.1]; GFB57_03835 [QFX87756.1]; GFB57_00895 [QFX87221.1]
GH32 (1): GFB57_14970 [QFX89814.1]
GH37 (2): GFB57_05795 (TreF) [QFX88114.1]; GFB57_14885 (TreA) [QFX89799.1]
GH43 (1): GFB57_00440 [QFX87133.1]
GH63 (1): GFB57_07750 [QFX88479.1]
GH65 (1): GFB57_15615 [QFX89935.1]
GH73 (1): GFB57_18850 (FlgJ) [QFX90533.1]
GH77 (1): GFB57_06175 (MalQ) [QFX88187.1]
GH88 (1): GFB57_08240 [QFX88569.1]
GH102 (1): GFB57_09460 (MltA) [QFX88792.1]
GH103 (1): GFB57_10045 (MltB) [QFX88904.1]
GH105 (1): GFB57_14390 [QFX89706.1]
GH127 (1): GFB57_05450 [QFX88049.1]
GH154 (1): GFB57_08230 [QFX88567.1]
GH186 (2): GFB57_19010 (MdoG) [QFX91482.1]; GFB57_15940 (MdoD) [QFX89997.1]
GHnc (8): GFB57_25755 [QFX91995.1]; GFB57_25890 [QFX92006.1]; GFB57_25715 [QFX91967.1]; GFB57_24385 [QFX91698.1]; GFB57_25405 [QFX91909.1]; GFB57_05525 [QFX88063.1]; GFB57_04700 [QFX91378.1]; GFB57_18765 (YceG) [QFX90516.1]
GT2 (8): GFB57_09195 [QFX88745.1]; GFB57_05295 [QFX88022.1]; GFB57_10385 [QFX88965.1]; GFB57_19005 (MdoH) [QFX90562.1]; GFB57_13355 [QFX89516.1]; GFB57_13275 (WcaE) [QFX89501.1]; GFB57_13255 (WcaA) [QFX89497.1]; GFB57_12165 (ArnC) [QFX89292.1]
GT4 (7): GFB57_24910 (CapU) [QFX91820.1]; GFB57_05245 (WaaB) [QFX88012.1]; GFB57_05235 [QFX88010.1]; GFB57_10395 [QFX88967.1]; GFB57_10390 [QFX88966.1]; GFB57_13300 (WcaI) [QFX89506.1]; GFB57_13330 (WcaL) [QFX89512.1]
GT5 (1): GFB57_06135 (GlgA) [QFX88179.1]
GT8 (2): GFB57_05255 [QFX88014.1]; GFB57_05250 (WaaO) [QFX88013.1]
GT9 (3): GFB57_05275 (RfaF) [QFX88018.1]; GFB57_05270 (RfaC) [QFX88017.1]; GFB57_05230 (RfaQ) [QFX88009.1]
GT14 (1): GFB57_13375 [QFX89520.1]
GT19 (1): GFB57_00100 (LpxB) [QFX87068.1]
GT20 (1): GFB57_14295 (OtsA) [QFX89688.1]
GT25 (1): GFB57_05260 [QFX88015.1]
GT26 (1): GFB57_04215 (RffM) [QFX87821.1]
GT28 (1): GFB57_00540 (MurG) [QFX87153.1]
GT30 (1): GFB57_05225 [QFX88008.1]
GT32 (1): GFB57_13370 [QFX89519.1]
GT35 (2): GFB57_06170 (MalP) [QFX88186.1]; GFB57_06140 [QFX88180.1]
GT51 (4): GFB57_06275 (MrcA) [QFX88206.1]; GFB57_07115 (MtgA) [QFX88360.1]; GFB57_00280 (MrcB) [QFX87102.1]; GFB57_11035 (PbpC) [QFX89082.1]
GT56 (1): GFB57_04225 [QFX87823.1]
GT73 (1): GFB57_18305 (WaaZ) [QFX90435.1]
GT83 (1): GFB57_12150 (ArnT) [QFX89289.1]
GT119 (2): GFB57_00545 (FtsW) [QFX87154.1]; GFB57_21095 (MrdB) [QFX90948.1]
GT120 (1): GFB57_04220 (WzyE) [QFX87822.1]
GT121 (1): GFB57_05265 [QFX88016.1]
GTnc (1): GFB57_13265 (WcaC) [QFX89499.1]
CE4+GH153 (1): GFB57_09190 (PgaB) [QFX88744.1]
CE8 (1): GFB57_20435 [QFX90832.1]
CE9 (2): GFB57_07445 (NagA) [QFX88422.1]; GFB57_20925 (NagA) [QFX90921.1]
CE11 (1): GFB57_00510 (LpxC) [QFX87147.1]
CBM34+GH13 (1): GFB57_22355 (MalZ) [QFX91187.1]
CBM48+GH13 (2): GFB57_06120 (GlgB) [QFX88176.1]; GFB57_06125 (GlgX) [QFX88177.1]
CBM50 (4): GFB57_09770 (NlpD) [QFX88852.1]; GFB57_10235 (LysM) [QFX88937.1]; GFB57_08950 [QFX88700.1]; GFB57_14485 (MepM) [QFX89724.1]

This is Citrobacter sp. S39.